Transport in Spongiibacter tropicus DSM 19543
Subsystem of EMBL GEMs Spongiibacter tropicus DSM 19543, a genome-scale metabolic model of Spongiibacter tropicus DSM 19543. It holds 49 reactions and 43 genes.
The model file names no subsystems; reactions are grouped by the subsystem or pathway that their identifiers have in BiGG, VMH, KEGG or MetaCyc, so a group may be only a fragment of its pathway.

1. 2 Phosphoglycolate transport inout via proton symport
   H+ [extracellular space] + 2-Phosphoglycolate [extracellular space] ⇌ 2-Phosphoglycolate [cytosol] + H+ [cytosol]

2. 4-hydroxy-L-threonine transport
   4-Hydroxy-L-threonine [extracellular space] ⇌ 4-Hydroxy-L-threonine [periplasm]
   Genes: G411_RS0112485 [WP_022959553_1]

3. Acetoin transport via ABC system
   ATP [cytosol] + H2O [cytosol] + R Acetoin [extracellular space] → ADP [cytosol] + H+ [cytosol] + Phosphate [cytosol] + R Acetoin [cytosol]

4. L asparagine reversible transport via proton symport
   L-Asparagine [extracellular space] + H+ [extracellular space] ⇌ L-Asparagine [cytosol] + H+ [cytosol]

5. L aspartate reversible transport via proton symport
   L-Aspartate [extracellular space] + H+ [extracellular space] ⇌ L-Aspartate [cytosol] + H+ [cytosol]
   Genes: G411_RS0109565 [WP_022958978_1]

6. Cadminum transport out via antiport
   Cadmium [cytosol] + H+ [extracellular space] + Potassium [extracellular space] → H+ [cytosol] + Potassium [cytosol] + Cadmium [extracellular space]
   Genes: G411_RS0115930 [WP_022960211_1]

7. Citrate transport in via Mn complex
   Citrate [extracellular space] + H+ [extracellular space] + Mn2+ [extracellular space] → Citrate [cytosol] + H+ [cytosol] + Mn2+ [cytosol]

8. Citrate transport in via Ni complex
   Citrate [extracellular space] + H+ [extracellular space] + Nickel [extracellular space] → Citrate [cytosol] + H+ [cytosol] + Nickel [cytosol]

9. Cobalt (Co+2) transport via diffusion (extracellular to cytoplasm)
   Co2+ [cytosol] ⇌ Co2+ [extracellular space]

10. Copper export via ATPase, EC 3.6.3.4
   ATP [cytosol] + Cu2+ [cytosol] + H2O [cytosol] → ADP [cytosol] + H+ [cytosol] + Phosphate [cytosol] + Cu2+ [extracellular space]
   Genes: merP [WP_022960221_1]

11. Diacetyl transport out via proton antiport
   H+ [extracellular space] + Diacetyl [cytosol] → H+ [cytosol] + Diacetyl [extracellular space]

12. D-alanine transport via proton symport
   D-Alanine [extracellular space] + H+ [extracellular space] ⇌ D-Alanine [cytosol] + H+ [cytosol]
   Genes: G411_RS0100090 [WP_022957126_1] or G411_RS0111630 [WP_022959383_1]

13. Dihydroxyacetone transport via facilitated diffusion
   Dihydroxyacetone [extracellular space] ⇌ Dihydroxyacetone [cytosol]

14. Dipeptide transport via ABC system  cgly
   ATP [cytosol] + H2O [cytosol] + Cys-Gly [extracellular space] → ADP [cytosol] + Cys-Gly [cytosol] + H+ [cytosol] + Phosphate [cytosol]
   Genes: G411_RS0115100 [WP_022960056_1] and G411_RS0115105 [WP_022960057_1] and G411_RS21630 [WP_022960058_1] and G411_RS0116150 [WP_022960248_1]

15. D-serine transport via proton symport
   H+ [extracellular space] + D-Serine [extracellular space] ⇌ H+ [cytosol] + D-Serine [cytosol]
   Genes: G411_RS0100090 [WP_022957126_1]

16. Iron  III  dicitrate transport via ABC system
   ATP [cytosol] + H2O [cytosol] + 2 Citrate [extracellular space] + Fe3+ [extracellular space] → ADP [cytosol] + 2 Citrate [cytosol] + Fe3+ [cytosol] + H+ [cytosol] + Phosphate [cytosol]
   Genes: WP_037508815.1 or G411_RS20995 [WP_084495647_1]

17. Formate transport in via proton symport
   Formate [extracellular space] + H+ [extracellular space] → Formate [cytosol] + H+ [cytosol]
   Genes: G411_RS0107425 [WP_022958552_1]

18. D-fructose transport via PEP:Pyr PTS
   Phosphoenolpyruvate [cytosol] + D-Fructose [extracellular space] → D-Fructose 1-phosphate [cytosol] + Pyruvate [cytosol]
   Genes: ptsN [WP_022959612_1] and G411_RS0112795 [WP_022959614_1] and ptsP [WP_028968254_1]

19. D-fructose transport in via proton symport (periplasm)
   D-Fructose [periplasm] + H+ [periplasm] → D-Fructose [cytosol] + H+ [cytosol]

20. D-galacturonate transport via proton symport, reversible
   D-Galacturonate [extracellular space] + H+ [extracellular space] ⇌ D-Galacturonate [cytosol] + H+ [cytosol]
   Genes: G411_RS18870 [WP_022957340_1]

21. D-glucuronate transport via proton symport, reversible
   D-Glucuronate [extracellular space] + H+ [extracellular space] ⇌ D-Glucuronate [cytosol] + H+ [cytosol]
   Genes: G411_RS18870 [WP_022957340_1]

22. L glutamate transport via proton symport  reversible
   L-Glutamate [extracellular space] + H+ [extracellular space] ⇌ L-Glutamate [cytosol] + H+ [cytosol]
   Genes: G411_RS0109565 [WP_022958978_1] or WP_084495443.1

23. Na+/glutamate symport
   L-Glutamate [extracellular space] + Sodium [extracellular space] → L-Glutamate [cytosol] + Sodium [cytosol]
   Genes: WP_084495443.1

24. Glycine betaine transport via proton symport, reversible
   Glycine betaine [extracellular space] + H+ [extracellular space] ⇌ Glycine betaine [cytosol] + H+ [cytosol]

25. Hexadecanoate transport via proton symport
   H+ [periplasm] + Hexadecanoate (n-C16:0) [periplasm] → H+ [cytosol] + Hexadecanoate (n-C16:0) [cytosol]
   Genes: G411_RS0107895 [WP_022958645_1]

26. Hexanesulfonate transport via ABC system
   ATP [cytosol] + H2O [cytosol] + Hexanesulfonate [extracellular space] → ADP [cytosol] + H+ [cytosol] + Phosphate [cytosol] + Hexanesulfonate [cytosol]

27. L histidine reversible transport via proton symport
   H+ [extracellular space] + L-Histidine [extracellular space] ⇌ H+ [cytosol] + L-Histidine [cytosol]
   Genes: G411_RS0115820 [WP_008284552_1]

28. Ydroxyphenylacetate transport in via proton symporter
   H+ [extracellular space] + 4-Hydroxyphenylacetate [extracellular space] ⇌ H+ [cytosol] + 4-Hydroxyphenylacetate [cytosol]

29. Indoleacetaldehyde transport  extracellular
   Indole 3 acetaldehyde [cytosol] ⇌ Indole 3 acetaldehyde [extracellular space]

30. Potassium transport via uniport (facilitated diffusion)
   Potassium [extracellular space] → Potassium [cytosol]
   Genes: G411_RS0114945 [WP_022960025_1]

31. Malate HNa lactate antiporter
   L-Lactate [cytosol] + Sodium [cytosol] + 2 H+ [extracellular space] + L-Malate [extracellular space] → 2 H+ [cytosol] + L-Malate [cytosol] + L-Lactate [extracellular space] + Sodium [extracellular space]
   Genes: nhaC [WP_022958033_1]

32. D-mannose transport via PEP:Pyr PTS
   Phosphoenolpyruvate [cytosol] + D-Mannose [extracellular space] → D-Mannose 6-phosphate [cytosol] + Pyruvate [cytosol]
   Genes: ptsN [WP_022959612_1]

33. Magnesium transport in/out via permease (no H+)
   Magnesium [extracellular space] → Magnesium [cytosol]
   Genes: mgtE [WP_022959615_1] or G411_RS0110880 [WP_028968348_1]

34. NADH: quinone oxidoreductas, NQR-type
   4 H+ [cytosol] + Sodium [cytosol] + Nicotinamide adenine dinucleotide - reduced [cytosol] + Ubiquinone-8 [cytosol] → Nicotinamide adenine dinucleotide [cytosol] + Ubiquinol-8 [cytosol] + 3 H+ [periplasm] + Sodium [periplasm]
   Genes: G411_RS0115345 [WP_022960103_1] and G411_RS0115350 [WP_022960104_1] and G411_RS20795 [WP_022960105_1] and G411_RS0115370 [WP_022960106_1] and nqrE [WP_022960107_1] and nqrF [WP_022960108_1]

35. Ammonia ireversible transport (periplasm)
   H+ [periplasm] + Ammonium [periplasm] → H+ [cytosol] + Ammonium [cytosol]
   Genes: G411_RS19060 [WP_022957596_1] or G411_RS0110530 [WP_022959167_1]

36. O-antigen unit (O5) translocase
   H+ [periplasm] + Undecaprenyl diphosphate galactose-rhamnose-mannose-abequose-acetyl [cytosol] → H+ [cytosol] + Undecaprenyl diphosphate galactose-rhamnose-mannose-abequose-acetyl [periplasm]

37. O-antigen unit (O5) translocase
   Undecaprenyl diphosphate galactose-rhamnose-mannose-abequose-acetyl [periplasm] → Undecaprenyl diphosphate galactose-rhamnose-mannose-abequose-acetyl [extracellular space]

38. Octadecanoate transport via proton symport
   H+ [periplasm] + Octadecanoate (n-C18:0) [periplasm] → H+ [cytosol] + Octadecanoate (n-C18:0) [cytosol]
   Genes: G411_RS0115140 [WP_037509746_1]

39. Octadecenoate transport via proton symport
   H+ [periplasm] + Octadecenoate (n-C18:1) [periplasm] → H+ [cytosol] + Octadecenoate (n-C18:1) [cytosol]
   Genes: G411_RS0115140 [WP_037509746_1]

40. Phosphate transport in/out via three Na+ symporter
   3 Sodium [extracellular space] + Phosphate [extracellular space] → 3 Sodium [cytosol] + Phosphate [cytosol]
   Genes: WP_022958605.1

41. Ferredoxin:NAD oxidoreductase ( 2 protons traslocation)
   3 H+ [cytosol] + Nicotinamide adenine dinucleotide [cytosol] + Ferredoxin (reduced form 4:2) [cytosol] → Nicotinamide adenine dinucleotide - reduced [cytosol] + 2 H+ [extracellular space] + Ferredoxin (oxidized form 4:2) [cytosol]
   Genes: rsxA [WP_022957824_1] and rsxB [WP_022957825_1] and rsxC [WP_022957826_1] and rsxD [WP_022957827_1] and rsxG [WP_022957828_1] and G411_RS0103715 [WP_022957829_1]

42. Sulfate transport in via proton symport
   H+ [extracellular space] + Sulfate [extracellular space] → H+ [cytosol] + Sulfate [cytosol]
   Genes: G411_RS0109525 [WP_022958970_1] or G411_RS0116875 [WP_022960389_1] or WP_051151363.1

43. Spermidine transport in via proton symport
   H+ [periplasm] + Spermidine [periplasm] → H+ [cytosol] + Spermidine [cytosol]

44. Sulfur diffusion
   Sulfur [extracellular space] ⇌ Sulfur [cytosol]
   Genes: none (spontaneous)

45. Sulfate transport via ABC system, EC 3.6.3.25
   ATP [cytosol] + H2O [cytosol] + Sulfate [extracellular space] → ADP [cytosol] + H+ [cytosol] + Phosphate [cytosol] + Sulfate [cytosol]
   Genes: G411_RS0109525 [WP_022958970_1]

46. Thymine transport inout via proton symport
   H+ [extracellular space] + Thymine [extracellular space] ⇌ H+ [cytosol] + Thymine [cytosol]

47. L tryptophan reversible transport via proton symport
   H+ [extracellular space] + L-Tryptophan [extracellular space] ⇌ H+ [cytosol] + L-Tryptophan [cytosol]

48. Thiosulfate transport via ABC system, EC 3.6.3.25
   ATP [cytosol] + H2O [cytosol] + Thiosulfate [extracellular space] → ADP [cytosol] + H+ [cytosol] + Phosphate [cytosol] + Thiosulfate [cytosol]
   Genes: G411_RS0109525 [WP_022958970_1]

49. Zinc transport out via antiport
   Zinc [cytosol] + H+ [extracellular space] + Potassium [extracellular space] → H+ [cytosol] + Potassium [cytosol] + Zinc [extracellular space]
   Genes: G411_RS0115930 [WP_022960211_1]

Genes: G411_RS0112485, G411_RS0109565, G411_RS0115930, merP, G411_RS0100090, G411_RS0111630, G411_RS0115100, G411_RS0115105, G411_RS21630, G411_RS0116150, WP_037508815.1, G411_RS20995, G411_RS0107425, ptsN, G411_RS0112795, ptsP, G411_RS18870, WP_084495443.1, G411_RS0107895, G411_RS0115820, G411_RS0114945, nhaC, mgtE, G411_RS0110880, G411_RS0115345, G411_RS0115350, G411_RS20795, G411_RS0115370, nqrE, nqrF, G411_RS19060, G411_RS0110530, G411_RS0115140, WP_022958605.1, rsxA, rsxB, rsxC, rsxD, rsxG, G411_RS0103715, G411_RS0109525, G411_RS0116875, WP_051151363.1